L-phenylalanine degradation in Pimelobacter simplex

Class: Amino-acid degradation. Proteins placed by automatic annotation (unreviewed entries).

Other members. Genes: KR76_20055 (A0A0A1DPG9)
